FMN biosynthesis in Corallococcus sicarius

Class: Cofactor biosynthesis. Proteins placed by automatic annotation (unreviewed entries).

Sub-pathway: FMN from riboflavin (ATP route)
Step 1 of 1: riboflavin kinase (EC 2.7.1.26); FAD synthase (EC 2.7.7.2). Genes: D7X12_33195 (A0A3A8MV00)
  riboflavin + ATP = FMN + ADP + H(+) [RHEA:14357]
  FMN + ATP + H(+) = FAD + diphosphate [RHEA:17237]
